MapMan bin: Cytoskeleton organisation > actin and tubulin folding > post-CCT Tubulin folding pathway
Species: Beta vulgaris subsp. vulgaris
Database: MapMan bin assignment (MapMan store resource 534)
Identifier: 20.3.3
Parent bin: Cytoskeleton organisation > actin and tubulin folding
Child terms with annotated genes: Cytoskeleton organisation > actin and tubulin folding > post-CCT Tubulin folding pathway > TFC tubulin folding cofactors (6); Cytoskeleton organisation > actin and tubulin folding > post-CCT Tubulin folding pathway > tubulin folding cofactor (ARL2) (2)

Cytoskeleton organisation > actin and tubulin folding > post-CCT Tubulin folding pathway > TFC tubulin folding cofactors (6):
bv1_018870_cgej, bv2_035500_rayf, bv5_119150_pssx, bv6_140560_cgzw, bv8_199030_fkgz, bv_026850_pzos

Cytoskeleton organisation > actin and tubulin folding > post-CCT Tubulin folding pathway > tubulin folding cofactor (ARL2) (2):
- bv7_171480_iahd
- bv6_128800_ftrd
